Organism: Oceanimonas GK1, genome GCF_000243075.1 (Gammaproteobacteria); 12 of 12 orthologous groups of one pathway present.

- ModA, ABC-type molybdate transport system, periplasmic component (COG0725): GU3_RS07675 (WP_014291959.1, 251 aa)
- ModB, ABC-type molybdate transport system, permease component (COG4149): GU3_RS07680 (WP_014291960.1, 226 aa)
- ModC, ABC-type molybdate transport system, ATPase component (COG4148): GU3_RS07685 (WP_014291961.1, 349 aa)
- MoaA, GTP 3',8-cyclase MoaA (COG2896; EC 4.1.99.22): GU3_RS11390 (WP_014292690.1, 326 aa)
- MoaC, Molybdenum cofactor biosynthesis enzyme MoaC (COG0315; EC 4.6.1.17): GU3_RS11345 (WP_014292681.1, 158 aa)
- MoaE, Molybdopterin synthase catalytic subunit MoaE (COG0314; EC 2.8.1.12): GU3_RS11335 (WP_014292679.1, 146 aa)
- MoaD, Molybdopterin synthase sulfur carrier subunit MoaD (COG1977; EC 2.8.1.12): GU3_RS11340 (WP_014292680.1, 81 aa)
- MobA, Molybdopterin-guanine dinucleotide biosynthesis protein A (COG0746; EC 2.7.7.77): GU3_RS12595 (WP_014292918.1, 196 aa)
- MobB, Molybdopterin-guanine dinucleotide biosynthesis adapter protein (COG1763): GU3_RS09400 (WP_014292295.1, 180 aa)
- ThiF, Molybdopterin biosynthesis adenylyltransferase (COG0476; EC 2.7.7.80): GU3_RS01685 (WP_014290828.1, 252 aa)
- MoeA, Molybdopterin Mo-transferase (COG0303; EC 2.10.1.1): GU3_RS11330 (WP_041543159.1, 413 aa)
- MoaB, Molybdopterin adenylyltransferase MoaB/MogA (COG0521; EC 2.7.7.75): GU3_RS11350 (WP_014292682.1, 169 aa)

Pathway or system: Molybdopterin biosynthesis.
